EMBL GEMs Treponema putidum OMZ 758: Nucleotide Salvage Pathway
Organism: Treponema putidum OMZ 758
76 reactions and 33 genes.
The model file names no subsystems; reactions are grouped by the subsystem or pathway that their identifiers have in BiGG, VMH, KEGG or MetaCyc, so a group may be only a fragment of its pathway.

reaction | equation | compartment | EC | gene rule | PMID
ADK1: Adenylate kinase | AMP + ATP ⇌ 2 ADP | cytosol | 2.7.4.3 | WP_044978917.1 | -
ADK3: Adentylate kinase (GTP) | AMP + GTP ⇌ ADP + GDP | cytosol | 2.7.4.4 | WP_044978917.1 | -
ADNCYC: Adenylate cyclase | ATP → CAMP + Diphosphate | cytosol | 4.6.1.1 | WP_044978074.1 or WP_044978391.1 or WP_044978564.1 or WP_044979006.1 | -
PDE1: 3',5'-cyclic-nucleotide phosphodiesterase | CAMP + H2O → AMP + H+ | cytosol | 3.1.4.53 | WP_044978774.1 | -
ATPHs: ATP amine hydrolysis (spontaneous) | ATP + H+ + H2O → ITP + Ammonium | cytosol | 3.5.4.18 | none (spontaneous) | -
ADK4: Adentylate kinase (ITP) | AMP + ITP ⇌ ADP + IDP | cytosol | - | WP_044978917.1 | -
NTP10: Nucleoside-triphosphatase (ITP) | H2O + ITP → H+ + IDP + Phosphate | cytosol | 3.6.1.5 | WP_044979467.1 | -
NTPP9: Nucleoside triphosphate pyrophosphorylase (itp) | H2O + ITP → H+ + IMP + Diphosphate | cytosol | 3.6.1.8 | WP_044978738.1 | -
NTD11: 5'-nucleotidase (IMP) | H2O + IMP → Inosine + Phosphate | cytosol | 3.1.3.5 | WP_044977532.1 | -
PUNP5: Purine-nucleoside phosphorylase (Inosine) | Inosine + Phosphate ⇌ Hypoxanthine + Alpha-D-Ribose 1-phosphate | cytosol | 2.4.2.15 | WP_044978170.1 | -
HXAND: Hypoxanthine dehydrogenase | H2O + Hypoxanthine + Nicotinamide adenine dinucleotide → H+ + Nicotinamide adenine dinucleotide - reduced + Xanthine | cytosol | 1.17.1.4 | WP_044978526.1 and WP_044978527.1 and WP_044978528.1 | -
PUNP7: Purine-nucleoside phosphorylase (Xanthosine) | Phosphate + Xanthosine ⇌ Alpha-D-Ribose 1-phosphate + Xanthine | cytosol | 2.4.2.1 | WP_044978170.1 | -
PUNP1: Purine-nucleoside phosphorylase (Adenosine) | Adenosine + Phosphate ⇌ Adenine + Alpha-D-Ribose 1-phosphate | cytosol | 2.4.2.1 | WP_044978170.1 | -
ADPT: Adenine phosphoribosyltransferase | Adenine + 5-Phospho-alpha-D-ribose 1-diphosphate → AMP + Diphosphate | cytosol | 2.4.2.8 | WP_044979253.1 | -
PUNP2: Purine-nucleoside phosphorylase (Deoxyadenosine) | Deoxyadenosine + Phosphate ⇌ 2-Deoxy-D-ribose 1-phosphate + Adenine | cytosol | 2.4.2.1 | WP_044978170.1 | -
DURIPP: Deoxyuridine phosphorylase | Deoxyuridine + Phosphate ⇌ 2-Deoxy-D-ribose 1-phosphate + Uracil | cytosol | 2.4.2.4 | - | -
PUNP4: Purine-nucleoside phosphorylase (Deoxyguanosine) | Deoxyguanosine + Phosphate ⇌ 2-Deoxy-D-ribose 1-phosphate + Guanine | cytosol | 2.4.2.4 | WP_044978170.1 | -
PUNP6: Purine-nucleoside phosphorylase (Deoxyinosine) | Deoxyinosine + Phosphate ⇌ 2-Deoxy-D-ribose 1-phosphate + Hypoxanthine | cytosol | 2.4.2.4 | WP_044978170.1 | -
TMDPP: Thymidine phosphorylase | Phosphate + Thymidine ⇌ 2-Deoxy-D-ribose 1-phosphate + Thymine | cytosol | 2.4.2.4 | WP_044977556.1 | -
GUAPRT: Guanine phosphoribosyltransferase | Guanine + 5-Phospho-alpha-D-ribose 1-diphosphate → GMP + Diphosphate | cytosol | 2.4.2.8 | WP_044979253.1 | -
GK1: Guanylate kinase (GMP:ATP) | ATP + GMP ⇌ ADP + GDP | cytosol | 2.7.4.8 | - | -
NTD9: 5'-nucleotidase (GMP) | GMP + H2O → Guanosine + Phosphate | cytosol | 3.1.3.5 | WP_044977532.1 | -
PUNP3: Purine-nucleoside phosphorylase (Guanosine) | Guanosine + Phosphate ⇌ Guanine + Alpha-D-Ribose 1-phosphate | cytosol | 2.4.2.15 | WP_044978170.1 | -
UPPRT: Uracil phosphoribosyltransferase | 5-Phospho-alpha-D-ribose 1-diphosphate + Uracil → Diphosphate + UMP | cytosol | 2.4.2.9 | WP_044979813.1 | -
NTD2: 5'-nucleotidase (UMP) | H2O + UMP → Phosphate + Uridine | cytosol | 3.1.3.5 | WP_044977532.1 | -
URIK1: Uridine kinase  ATPUridine | ATP + Uridine → ADP + H+ + UMP | cytosol | 2.7.1.48 | WP_044977445.1 | -
UMPK: UMP kinase | ATP + UMP ⇌ ADP + UDP | cytosol | 2.7.4.4 | WP_044978765.1 or WP_044978876.1 | -
URIK2: Uridine kinase (GTP:Uridine) | GTP + Uridine → GDP + H+ + UMP | cytosol | 2.7.1.48 | WP_044977445.1 | -
XAND: Xanthine dehydrogenase | H2O + Nicotinamide adenine dinucleotide + Xanthine → H+ + Nicotinamide adenine dinucleotide - reduced + Urate | cytosol | 1.17.1.4 | WP_044978526.1 and WP_044978527.1 and WP_044978528.1 | -
CMPN: CMP nucleosidase | CMP + H2O → Cytosine + Alpha-D-Ribose 5-phosphate | cytosol | 3.2.2.10 | - | -
CYTK1: Cytidylate kinase (CMP) | ATP + CMP ⇌ ADP + CDP | cytosol | 2.7.4.25 | WP_044978876.1 | -
RNDR3: Ribonucleoside-diphosphate reductase (CDP) | CDP + Reduced thioredoxin → DCDP + H2O + Oxidized thioredoxin | cytosol | 1.17.4.1 | WP_044978596.1 or (WP_044978133.1 and WP_044978162.1) | -
CYTK2: Cytidylate kinase (dCMP) | ATP + DCMP ⇌ ADP + DCDP | cytosol | 2.7.4.25 | WP_044978876.1 | -
DADA: Deoxyadenosine deaminase | Deoxyadenosine + H+ + H2O → Deoxyinosine + Ammonium | cytosol | 3.5.4.4 | WP_044978268.1 | -
DGUNC: Diguanylate cyclase | 2 GTP → 2 Diphosphate + Cyclic diguanosine monophosphate | cytosol | - | WP_044978178.1 or WP_044978458.1 or WP_044978496.1 or WP_044978774.1 | -
GTPHs: GTP amine hydrolysis (spontaneous) | GTP + H+ + H2O → Ammonium + XTP | cytosol | - | none (spontaneous) | -
NTPP11: Nucleoside triphosphate pyrophosphorylase (xtp) | H2O + XTP → H+ + Diphosphate + Xanthosine 5'-phosphate | cytosol | 3.6.1.66 | WP_044978738.1 | -
NTD10: 5'-nucleotidase (XMP) | H2O + Xanthosine 5'-phosphate → Phosphate + Xanthosine | cytosol | 3.1.3.5 | WP_044977532.1 | -
LDGUNPD: Linear diguanylate phosphodiesterase | H2O + 5-Phosphoguanylyl(3->5)guanosine → 2 GMP + H+ | cytosol | - | - | -
NDPK2: Nucleoside-diphosphate kinase (ATP:UDP) | ATP + UDP ⇌ ADP + UTP | cytosol | 2.7.4.6 | - | -
NTPP8: Nucleoside triphosphate pyrophosphorylase (utp) | H2O + UTP → H+ + Diphosphate + UMP | cytosol | 3.6.1.8 | WP_044977439.1 | -
RNTR4: Ribonucleoside triphosphate reductase  UTP | Reduced thioredoxin + UTP → DUTP + H2O + Oxidized thioredoxin | cytosol | 1.17.4.2 | WP_044979443.1 | -
DUTPDP: DUTP diphosphatase | DUTP + H2O → DUMP + H+ + Diphosphate | cytosol | 3.6.1.23 | WP_044977576.1 | -
URIDK2r: Uridylate kinase (dUMP) | ATP + DUMP ⇌ ADP + DUDP | cytosol | 2.7.4.9 | WP_044978765.1 or WP_084224558.1 | -
NNATr: Nicotinate-nucleotide adenylyltransferase | ATP + H+ + Nicotinate D-ribonucleotide ⇌ Deamino-NAD+ + Diphosphate | cytosol | 2.7.7.18 | WP_044979204.1 | -
NTD4: 5'-nucleotidase (CMP) | CMP + H2O → Cytidine + Phosphate | cytosol | 3.1.3.91 | WP_044977532.1 | -
CYTD: Cytidine deaminase | Cytidine + H+ + H2O → Ammonium + Uridine | cytosol | 3.5.4.5 | WP_084224551.1 | -
CYTDK2: Cytidine kinase (GTP) | Cytidine + GTP → CMP + GDP + H+ | cytosol | 2.7.1.48 | WP_044977445.1 | -
NTD7: 5'-nucleotidase (AMP) | AMP + H2O → Adenosine + Phosphate | cytosol | 3.1.3.5 | WP_044977532.1 | -
ADA: Adenosine deaminase | Adenosine + H+ + H2O → Inosine + Ammonium | cytosol | 3.5.4.4 | WP_044978268.1 | -
ADNK1: Adenosine kinase | Adenosine + ATP → ADP + AMP + H+ | cytosol | 2.7.1.74 | WP_044978917.1 | -
NTP3: Nucleoside-triphosphatase (GTP) | GTP + H2O → GDP + H+ + Phosphate | cytosol | 3.6.5.6 | WP_044979467.1 | -
NTP5: Nucleoside-triphosphatase (CTP) | CTP + H2O → CDP + H+ + Phosphate | cytosol | 3.6.1.5 | WP_044979467.1 | -
NTPP2: Nucleoside triphosphate pyrophosphorylase (gtp) | GTP + H2O → GMP + H+ + Diphosphate | cytosol | 3.6.1.8 | WP_044977439.1 | -
NTPP4: Nucleoside triphosphate pyrophosphorylase (ctp) | CTP + H2O → CMP + H+ + Diphosphate | cytosol | 3.6.1.8 | WP_044977439.1 | -
NTPP6: Nucleoside triphosphate pyrophosphorylase (atp) | ATP + H2O → AMP + H+ + Diphosphate | cytosol | 3.6.1.8 | WP_044977439.1 | -
PYK3: Pyruvate kinase(3) | GDP + H+ + Phosphoenolpyruvate → GTP + Pyruvate | cytosol | 2.7.1.40 | - | -
RNDR1: Ribonucleoside-diphosphate reductase (ADP) | ADP + Reduced thioredoxin → DADP + H2O + Oxidized thioredoxin | cytosol | 1.17.4.1 | WP_044978596.1 or (WP_044978133.1 and WP_044978162.1) | -
DADK: Deoxyadenylate kinase | ATP + DAMP ⇌ ADP + DADP | cytosol | 2.7.4.3 | WP_044977349.1 or WP_044978917.1 | -
RNDR2: Ribonucleoside-diphosphate reductase (GDP) | GDP + Reduced thioredoxin → DGDP + H2O + Oxidized thioredoxin | cytosol | 1.17.4.1 | WP_044978596.1 or (WP_044978133.1 and WP_044978162.1) | -
NDPK5: Nucleoside-diphosphate kinase (ATP:dGDP) | ATP + DGDP ⇌ ADP + DGTP | cytosol | 2.7.4.6 | - | -
NTPP1: Nucleoside triphosphate pyrophosphorylase (dgtp) | DGTP + H2O → DGMP + H+ + Diphosphate | cytosol | 3.6.1.19 | WP_044977439.1 | -
NTD8: 5'-nucleotidase (dGMP) | DGMP + H2O → Deoxyguanosine + Phosphate | cytosol | 3.1.3.89 | - | -
RNDR4: Ribonucleoside-diphosphate reductase (UDP) | Reduced thioredoxin + UDP → DUDP + H2O + Oxidized thioredoxin | cytosol | 1.17.4.1 | WP_044978596.1 or (WP_044978133.1 and WP_044978162.1) | -
RNTR1: Ribonucleoside triphosphate reductase  ATP | ATP + Reduced thioredoxin → DATP + H2O + Oxidized thioredoxin | cytosol | 1.17.4.2 | WP_044979443.1 | -
NTPP5: Nucleoside triphosphate pyrophosphorylase (datp) | DATP + H2O → DAMP + H+ + Diphosphate | cytosol | 3.6.1.19 | WP_044977439.1 | -
RNTR2: Ribonucleoside triphosphate reductase  GTP | GTP + Reduced thioredoxin → DGTP + H2O + Oxidized thioredoxin | cytosol | 1.17.4.2 | WP_044979443.1 | -
RNTR3: Ribonucleoside triphosphate reductase  CTP | CTP + Reduced thioredoxin → DCTP + H2O + Oxidized thioredoxin | cytosol | 1.17.4.2 | WP_044979443.1 | -
NTPP3: Nucleoside triphosphate pyrophosphorylase (dctp) | DCTP + H2O → DCMP + H+ + Diphosphate | cytosol | 3.6.1.65 | WP_044977439.1 | -
NTD3: 5'-nucleotidase (dCMP) | DCMP + H2O → Deoxycytidine + Phosphate | cytosol | 3.1.3.89 | - | -
DCYTD: Deoxycytidine deaminase | Deoxycytidine + H+ + H2O → Deoxyuridine + Ammonium | cytosol | 3.5.4.5 | WP_084224551.1 | -
RNTR3c2: Ribonucleoside-triphosphate reductase (CTP) (flavodoxin) | CTP + 2 Flavodoxin reduced + 2 H+ → DCTP + 2 Flavodoxin semi oxidized + H2O | cytosol | - | - | -
TMDK1: Thymidine kinase (ATP:thymidine) | ATP + Thymidine → ADP + DTMP + H+ | cytosol | 2.7.1.21 | WP_084224558.1 | -
DTMPK: DTMP kinase | ATP + DTMP ⇌ ADP + DTDP | cytosol | 2.7.4.9 | WP_084224558.1 | -
NDPK4: Nucleoside-diphosphate kinase (ATP:dTDP) | ATP + DTDP ⇌ ADP + DTTP | cytosol | 2.7.4.6 | - | -
NTPP7: Nucleoside triphosphate pyrophosphorylase (dttp) | DTTP + H2O → DTMP + H+ + Diphosphate | cytosol | 3.6.1.19 | WP_044977439.1 | -

Genes: WP_044978268.1, WP_044978917.1, WP_044978074.1, WP_044978391.1, WP_044978564.1, WP_044979006.1, WP_044979253.1, WP_084224551.1, WP_044977445.1, WP_044978876.1, WP_044977349.1, WP_044978178.1, WP_044978458.1, WP_044978496.1, WP_044978774.1, WP_084224558.1, WP_044977576.1, WP_044978526.1, WP_044978527.1, WP_044978528.1, WP_044979204.1, WP_044977532.1, WP_044979467.1, WP_044977439.1, WP_044978738.1, WP_044978170.1, WP_044978596.1, WP_044978133.1, WP_044978162.1, WP_044979443.1, WP_044977556.1, WP_044978765.1, WP_044979813.1